Phenylpropanoid biosynthesis, initial reactions

Organism: Pistacia vera
Source: Plant Reactome R-PVE-1119582; GO: coumarin biosynthetic process (GO:0009805)

Inferred computationally, by protein orthology, from the curated rice pathway; names of forms and residue numbers follow that pathway's proteins.

Parent pathway: Secondary metabolism

Steps in order:

(1) Phenylalanine ammonia-lyase
L-Phe => NH3 + trans-cinnamate
Compartment: cytosol
Enzyme or catalyst: Homologues of phenylalanine ammonia-lyase (LOC_OS04G43760.1), phenylalanine ammonia-lyase activity (EC 4.3.1.24)
Where:
  L-Phe = L-phenylalanine zwitterion
  trans-cinnamate = trans-cinnamic acid
  Homologues of phenylalanine ammonia-lyase (LOC_OS04G43760.1) = any of EVM0015660, LOC116144389, EVM0030666, LOC116143896, LOC116144459, LOC116115436
Follows, from another pathway: aromatic amino acid transferase (in Phenylalanine biosynthesis I)
Next: step 2

(2) Trans-cinnamate 4-monooxygenase
trans-cinnamate + O2 + NADPH + H+ => H2O + NADP+ + 4-coumarate
Compartment: cytosol
Enzyme or catalyst: LOC116118220, trans-cinnamate 4-monooxygenase activity (EC 1.14.14.91)
Where:
  4-coumarate = trans-4-coumaric acid

Genes (7): EVM0015660, EVM0030666, LOC116115436, LOC116118220, LOC116143896, LOC116144389, LOC116144459